# Terpenoid backbone biosynthesis - Geobacter pickeringii
KEGG pathway gpi00900
Organism: Geobacter pickeringii (Prokaryotes > Bacteria > Thermodesulfobacteriota > Geobacter)
Derived from the reference map by orthology, which does not show that the pathway is active here.
Class: Metabolism > Metabolism of terpenoids and polyketides

[C5 isoprenoid biosynthesis, non-mevalonate pathway (module M00096, partly present)]
1) D-Glyceraldehyde 3-phosphate + Pyruvate <=> 1-Deoxy-D-xylulose 5-phosphate. Pyruvate + D-Glyceraldehyde 3-phosphate <=> 1-Deoxy-D-xylulose 5-phosphate + CO2 (R05636, EC 2.2.1.7). Catalysed by 1-deoxy-D-xylulose-5-phosphate synthase: GPICK_04075, GPICK_07275.
2) 1-Deoxy-D-xylulose 5-phosphate => 2-C-Methyl-D-erythritol 4-phosphate. 2-C-Methyl-D-erythritol 4-phosphate + NADP+ <=> 1-Deoxy-D-xylulose 5-phosphate + NADPH + H+ (R05688, EC 1.1.1.267). Catalysed by 1-deoxy-D-xylulose-5-phosphate reductoisomerase: GPICK_06035.
3) 2-C-Methyl-D-erythritol 4-phosphate => 4-(Cytidine 5'-diphospho)-2-C-methyl-D-erythritol. 2-C-Methyl-D-erythritol 4-phosphate + CTP <=> 4-(Cytidine 5'-diphospho)-2-C-methyl-D-erythritol + Diphosphate (R05633, EC 2.7.7.60). Catalysed by 2-C-methyl-D-erythritol 4-phosphate cytidylyltransferase: GPICK_00295.
4) 4-(Cytidine 5'-diphospho)-2-C-methyl-D-erythritol => 2-Phospho-4-(cytidine 5'-diphospho)-2-C-methyl-D-erythritol. 4-(Cytidine 5'-diphospho)-2-C-methyl-D-erythritol + ATP <=> 2-Phospho-4-(cytidine 5'-diphospho)-2-C-methyl-D-erythritol + ADP (R05634, EC 2.7.1.148). Catalysed by 4-diphosphocytidyl-2-C-methyl-D-erythritol kinase: GPICK_03915.
5) 2-Phospho-4-(cytidine 5'-diphospho)-2-C-methyl-D-erythritol => 2-C-Methyl-D-erythritol 2,4-cyclodiphosphate. 2-Phospho-4-(cytidine 5'-diphospho)-2-C-methyl-D-erythritol <=> 2-C-Methyl-D-erythritol 2,4-cyclodiphosphate + CMP (R05637, EC 4.6.1.12). Catalysed by 2-C-methyl-D-erythritol 2,4-cyclodiphosphate synthase: GPICK_00290.
6) 2-C-Methyl-D-erythritol 2,4-cyclodiphosphate => 1-Hydroxy-2-methyl-2-butenyl 4-diphosphate. 2-C-Methyl-D-erythritol 2,4-cyclodiphosphate + 2 Reduced ferredoxin <=> 1-Hydroxy-2-methyl-2-butenyl 4-diphosphate + H2O + 2 Oxidized ferredoxin (R08689, EC 1.17.7.1). Catalysed by (E)-4-hydroxy-3-methylbut-2-enyl-diphosphate synthase: GPICK_08835. Alternatively: 1-Hydroxy-2-methyl-2-butenyl 4-diphosphate + H2O + Oxidized flavodoxin <=> 2-C-Methyl-D-erythritol 2,4-cyclodiphosphate + Reduced flavodoxin (R10859, EC 1.17.7.3). Catalysed by (E)-4-hydroxy-3-methylbut-2-enyl-diphosphate synthase: GPICK_08835.
7) 1-Hydroxy-2-methyl-2-butenyl 4-diphosphate => Isopentenyl diphosphate. 1-Hydroxy-2-methyl-2-butenyl 4-diphosphate + 2 Reduced ferredoxin + 2 H+ <=> Isopentenyl diphosphate + 2 Oxidized ferredoxin + H2O (R05884, EC 1.17.7.4). Catalysed by 4-hydroxy-3-methylbut-2-en-1-yl diphosphate reductase: GPICK_03740.
8) Isopentenyl diphosphate <=> Dimethylallyl diphosphate. Reaction R01123. No gene is listed for this step.

[C10-C20 isoprenoid biosynthesis, bacteria (module M00364, partly present)]
1) Dimethylallyl diphosphate + Isopentenyl diphosphate => Geranyl diphosphate. Dimethylallyl diphosphate + Isopentenyl diphosphate <=> Diphosphate + Geranyl diphosphate (R01658, EC 2.5.1.1). Catalysed by geranylgeranyl diphosphate synthase, type II: GPICK_07270.
2) Geranyl diphosphate + Isopentenyl diphosphate => trans,trans-Farnesyl diphosphate. Geranyl diphosphate + Isopentenyl diphosphate <=> Diphosphate + trans,trans-Farnesyl diphosphate (R02003, EC 2.5.1.10). Catalysed by geranylgeranyl diphosphate synthase, type II: GPICK_07270.
3) trans,trans-Farnesyl diphosphate + Isopentenyl diphosphate => Geranylgeranyl diphosphate. trans,trans-Farnesyl diphosphate + Isopentenyl diphosphate <=> Diphosphate + Geranylgeranyl diphosphate (R02061, EC 2.5.1.29). Catalysed by geranylgeranyl diphosphate synthase, type II: GPICK_07270.

[Further reactions]
- Acetyl-CoA <=> Acetoacetyl-CoA. 2 Acetyl-CoA <=> CoA + Acetoacetyl-CoA (R00238, EC 2.3.1.9). Catalysed by acetyl-CoA C-acetyltransferase: GPICK_09375, GPICK_16160.
- trans-Anhydromevalonate 5-phosphate => Isopentenyl phosphate. trans-Anhydromevalonate 5-phosphate <=> Isopentenyl phosphate + CO2 (R12895, EC 4.1.1.126). Catalysed by flavin prenyltransferase: GPICK_15525.
- 1-Hydroxy-2-methyl-2-butenyl 4-diphosphate => Dimethylallyl diphosphate. Dimethylallyl diphosphate + 2 Oxidized ferredoxin + H2O <=> 1-Hydroxy-2-methyl-2-butenyl 4-diphosphate + 2 Reduced ferredoxin + 2 H+ (R08210, EC 1.17.7.4). Catalysed by 4-hydroxy-3-methylbut-2-en-1-yl diphosphate reductase: GPICK_03740.
- trans,trans-Farnesyl diphosphate => di-trans,poly-cis-Undecaprenyl diphosphate. trans,trans-Farnesyl diphosphate + 8 Isopentenyl diphosphate <=> di-trans,poly-cis-Undecaprenyl diphosphate + 8 Diphosphate (R06447, EC 2.5.1.31). Catalysed by undecaprenyl diphosphate synthase: GPICK_06025.
- trans,trans-Farnesyl diphosphate => all-trans-Octaprenyl diphosphate. trans,trans-Farnesyl diphosphate + 5 Isopentenyl diphosphate <=> all-trans-Octaprenyl diphosphate + 5 Diphosphate (R09248, EC 2.5.1.90). Catalysed by octaprenyl-diphosphate synthase: GPICK_05645.
- S-Farnesyl protein => Protein C-terminal S-farnesyl-L-cysteine. S-Farnesyl protein + H2O <=> Protein C-terminal S-farnesyl-L-cysteine + Peptide (R09845, EC 3.4.24.84). Catalysed by STE24 endopeptidase: GPICK_00810.
